# Folate transport and metabolism - Usitatibacter palustris
KEGG pathway upl04981
Organism: Usitatibacter palustris (Prokaryotes > Bacteria > Betaproteobacteria > Usitatibacter)
Derived from the reference map by orthology, which does not show that the pathway is active here.
Class: Organismal Systems > Digestive system

Genes:
  DSM104440_01152: hypothetical protein [K01934; EC 6.3.3.2]
  dhfrIII (DSM104440_01276): Dihydrofolate reductase type 3 [K00287; EC 1.5.1.3]
  glyA_1 (DSM104440_01528): Serine hydroxymethyltransferase [K00600; EC 2.1.2.1]
  glyA_2 (DSM104440_02331): Serine hydroxymethyltransferase [K00600; EC 2.1.2.1]
  thyA (DSM104440_01277): Thymidylate synthase [K00560; EC 2.1.1.45]
  metH (DSM104440_03392): Methionine synthase [K00548; EC 2.1.1.13]
